Organism: Tabrizicola oligotrophica. Proteins placed by automatic annotation (unreviewed entries).

Sub-pathway: IMP from hypoxanthine
Step 1 of 1: hypoxanthine phosphoribosyltransferase (EC 2.4.2.8). Genes: hpt (G4Z14_01205, A0A6M0QQG2)
  GMP + diphosphate = guanine + 5-phospho-alpha-D-ribose 1-diphosphate [RHEA:25424]
  IMP + diphosphate = hypoxanthine + 5-phospho-alpha-D-ribose 1-diphosphate [RHEA:17973]

Pathway: IMP biosynthesis via salvage pathway (purine metabolism) in Tabrizicola oligotrophica.
